A KEGG organism pathway
Organism: Devosia ginsengisoli (Prokaryotes > Bacteria > Alphaproteobacteria > Devosia)
Derived from the reference map by orthology, which does not show that the pathway is active here.

Reaction sequence 1 (genes listed for only part of it):
1) D-Glucuronate <=> D-Fructuronate (R01482, EC 5.3.1.12). Catalysed by glucuronate isomerase: uxaC (FPZ08_00130).
2) D-Fructuronate <=> D-Mannonate. D-Mannonate + NAD+ <=> D-Fructuronate + NADH + H+ (R02454, EC 1.1.1.57). Catalysed by fructuronate reductase: FPZ08_21175.
3) D-Mannonate <=> 2-Dehydro-3-deoxy-D-gluconate. D-Mannonate <=> 2-Dehydro-3-deoxy-D-gluconate + H2O (R05606, EC 4.2.1.8). Catalysed by mannonate dehydratase: FPZ08_02730, uxuA (FPZ08_10880).
4) 2-Dehydro-3-deoxy-D-gluconate <=> 2-Dehydro-3-deoxy-6-phospho-D-gluconate. ATP + 2-Dehydro-3-deoxy-D-gluconate <=> ADP + 2-Dehydro-3-deoxy-6-phospho-D-gluconate (R01541, EC 2.7.1.45). Catalysed by 2-dehydro-3-deoxygluconokinase: FPZ08_21170.
5) 2-Dehydro-3-deoxy-6-phospho-D-gluconate <=> Pyruvate + D-Glyceraldehyde 3-phosphate. Reaction R05605. No gene is listed for this step.

Further reactions:
- UDP-glucose <=> UDP-glucuronate. UDP-glucose + H2O + 2 NAD+ <=> UDP-glucuronate + 2 NADH + 2 H+ (R00286, EC 1.1.1.22). Catalysed by UDPglucose 6-dehydrogenase: FPZ08_07435, FPZ08_13295.
- Xylitol <=> D-Xylulose. Xylitol + NAD+ <=> D-Xylulose + NADH + H+ (R01896, EC 1.1.1.9). Catalysed by D-xylulose reductase: FPZ08_10345.
- D-Xylulose <=> D-Xylulose 5-phosphate. ATP + D-Xylulose <=> ADP + D-Xylulose 5-phosphate (R01639, EC 2.7.1.17). Catalysed by xylulokinase: xylB (FPZ08_16680), FPZ08_18820.
- D-Glucose 1-phosphate => UDP-glucose. UTP + D-Glucose 1-phosphate <=> Diphosphate + UDP-glucose (R00289, EC 2.7.7.9). Catalysed by UTP--glucose-1-phosphate uridylyltransferase: galU (FPZ08_12705), galU (FPZ08_15110).
- D-Galacturonate <=> D-Tagaturonate (R01983, EC 5.3.1.12). Catalysed by glucuronate isomerase: uxaC.
- L-Xylulose <=> L-Lyxose (R01906, EC 5.3.1.-). Catalysed by L-rhamnose isomerase / sugar isomerase: rhaI (FPZ08_01715).
- D-Xylose => D-Xylonolactone. D-Xylose + NAD+ <=> D-Xylonolactone + NADH + H+ (R01429, EC 1.1.1.175). Catalysed by D-xylose 1-dehydrogenase: FPZ08_20315, FPZ08_21660.
- D-Xylonate <=> 2-Dehydro-3-deoxy-D-xylonate. D-Xylonate <=> 2-Dehydro-3-deoxy-D-xylonate + H2O (R02429, EC 4.2.1.82). Catalysed by xylonate dehydratase: FPZ08_06185.
- 2,5-Dioxopentanoate => 2-Oxoglutarate. 2,5-Dioxopentanoate + NAD+ + H2O <=> 2-Oxoglutarate + NADH + H+ (R11768, EC 1.2.1.-). Catalysed by alpha-ketoglutaric semialdehyde dehydrogenase: FPZ08_09825, FPZ08_13330.
- D-Xylose <=> D-Xylulose (R01432, EC 5.3.1.5). Catalysed by xylose isomerase: FPZ08_12210, xylA (FPZ08_16685).
- 4-(4-Deoxy-alpha-D-gluc-4-enuronosyl)-D-galacturonate => 5-Dehydro-4-deoxy-D-glucuronate. 4-(4-Deoxy-alpha-D-gluc-4-enuronosyl)-D-galacturonate <=> 2 5-Dehydro-4-deoxy-D-glucuronate (R04382, EC 4.2.2.6). Catalysed by oligogalacturonide lyase: FPZ08_11145.
- 5-Dehydro-4-deoxy-D-glucuronate <=> (4S)-4,6-Dihydroxy-2,5-dioxohexanoate (R04383, EC 5.3.1.17). Catalysed by 4-deoxy-L-threo-5-hexosulose-uronate ketol-isomerase: kduI (FPZ08_10905).
- Digalacturonate => 4-Deoxy-L-threo-hex-4-enopyranuronate. Digalacturonate <=> 4-Deoxy-L-threo-hex-4-enopyranuronate + D-Galacturonate (R13198, EC 4.2.2.6). Catalysed by oligogalacturonide lyase: FPZ08_11145.
- 4-Deoxy-L-threo-hex-4-enopyranuronate <=> 5-Dehydro-4-deoxy-D-glucuronate (R13196, EC 4.2.99.25). Catalysed by unsaturated pyranuronate lyase: FPZ08_10895.
- 2-Dehydro-3-deoxy-D-gluconate <=> (4S)-4,6-Dihydroxy-2,5-dioxohexanoate. 2-Dehydro-3-deoxy-D-gluconate + NAD+ <=> (4S)-4,6-Dihydroxy-2,5-dioxohexanoate + NADH + H+ (R01542, EC 1.1.1.127). Catalysed by 2-dehydro-3-deoxy-D-gluconate 5-dehydrogenase: kduD (FPZ08_10900).
- D-Ribulose 5-phosphate <=> D-Xylulose 5-phosphate (R01529, EC 5.1.3.1). Catalysed by ribulose-phosphate 3-epimerase: FPZ08_07720.
- D-Ribulose <=> D-Ribulose 5-phosphate. ATP + D-Ribulose <=> ADP + D-Ribulose 5-phosphate (R01526, EC 2.7.1.47). Catalysed by D-ribulokinase: FPZ08_10755; D-ribulokinase: FPZ08_18825.

This pathway is Pentose and glucuronate interconversions - Devosia ginsengisoli.
KEGG pathway dea00040
Class: Metabolism > Carbohydrate metabolism
